Solute transport > carrier-mediated transport > MFS superfamily > N-acetylglucosamine transporter (NGT)
Zoysia japonica ssp. nagirizaki, MapMan bin assignment (PLAZA 5.0)

Identifier: 24.2.2.11
Parent bin: Solute transport > carrier-mediated transport > MFS superfamily

Genes assigned to this bin (1):
- Zjn_sc00070.1.g00410.1.am.mk
